Organism: Faecalibacterium prausnitzii. Proteins placed by automatic annotation (unreviewed entries).

Member: UDP-glucose--hexose-1-phosphate uridylyltransferase (EC 2.7.7.12). Genes: galT (FPPS064S07_01052, A0A564U6I4)
  alpha-D-galactose 1-phosphate + UDP-alpha-D-glucose = alpha-D-glucose 1-phosphate + UDP-alpha-D-galactose [RHEA:13989]
Member: UDP-glucose 4-epimerase (EC 5.1.3.2). Genes: lnpD (FPPS064S07_02022, A0A564SEB5)
  UDP-alpha-D-glucose = UDP-alpha-D-galactose [RHEA:22168]

Pathway: galactose metabolism (carbohydrate metabolism) in Faecalibacterium prausnitzii.
